Organism: Ceratophyllum demersum
Source: MapMan bin assignment (PLAZA 5.0)

RDNA chromatin factor (4):
CDE02G0625, CDE12G0003, CDE05G1740, CDE01G0413

RDNA transcriptional regulator (2):
CDE02G3188, CDE06G1960

RDNA transcriptional regulator (2):
CDE06G2067, CDE07G1463

MapMan bin: Protein biosynthesis > ribosome biogenesis > rRNA biosynthesis > rRNA transcription
Identifier: 17.1.1.1
Parent bin: Protein biosynthesis > ribosome biogenesis > rRNA biosynthesis
Child terms with annotated genes: Protein biosynthesis > ribosome biogenesis > rRNA biosynthesis > rRNA transcription > rDNA chromatin transcription factor (NCL) (4); Protein biosynthesis > ribosome biogenesis > rRNA biosynthesis > rRNA transcription > rDNA transcriptional regulator (NOF1) (2); Protein biosynthesis > ribosome biogenesis > rRNA biosynthesis > rRNA transcription > rDNA transcriptional regulator (MAS2) (2)
